Cytoskeleton organisation > microtubular network > microtubule Tubulin heterodimer formation > Augmin gamma-Tubulin Ring Complex recruiting complex > accessory component GIP1
Zostera marina, MapMan bin assignment (PLAZA 5.0)

Identifier: 20.1.2.2.10
Parent bin: Cytoskeleton organisation > microtubular network > microtubule Tubulin heterodimer formation > Augmin gamma-Tubulin Ring Complex recruiting complex

Genes assigned to this bin (1):
- Zosma01g39990
